Organism: Aliidongia dinghuensis. Proteins placed by automatic annotation (unreviewed entries).

Sub-pathway: FMN from riboflavin (ATP route)
Step 1 of 1: riboflavin kinase (EC 2.7.1.26); FAD synthase (EC 2.7.7.2). Genes: GCM10011611_32910 (A0A8J2YW34)
  riboflavin + ATP = FMN + ADP + H(+) [RHEA:14357]
  FMN + ATP + H(+) = FAD + diphosphate [RHEA:17237]

Pathway: FMN biosynthesis (cofactor biosynthesis) in Aliidongia dinghuensis.
